293424.21 (emmamglass/bacterialvaginosis_interactions): Transport
Organism: uncultured Gardnerella sp.
69 reactions.
The model file names no subsystems; reactions are grouped by the subsystem or pathway that their identifiers have in BiGG, VMH, KEGG or MetaCyc, so a group may be only a fragment of its pathway.

1. Nitrite Reductase (rxn13734_c), EC 1.7.2.2
   H+ [extracellular] + Nitrite [extracellular] + 3 methymenaquinol 7 [extracellular] <-> 3 methylmenaquinone 7 [cytosol] + 2 H2O [cytosol] + NH3 [cytosol]

2. Fe (III) Reductase (methylmenaquinone 7: 2H per 2 e-) (rxn13703_c)
   2 fe3 [extracellular] + methymenaquinol 7 [extracellular] <-> 2 H+ [cytosol] + 2 Fe2+ [cytosol] + methylmenaquinone 7 [cytosol]

3. Co(III) Reductase: S. oneidensis (rxn13679_c)
   methymenaquinol 7 [extracellular] + 2 Co3+ [extracellular] <-> 2 H+ [cytosol] + 2 Co2+ [cytosol] + methylmenaquinone 7 [cytosol]

4. cobalt (Co+2) transport via diffusion (extracellular to periplasm) (rxn08241_c)
   Co2+ [extracellular] <-> Co2+ [cytosol]

5. Mitochondrial thiamine pyrophosphate carrier 1 (rxn13096_c)
   TPP [extracellular] <-> TPP [cytosol]

6. L-cystine transport via ABC system (rxn10415_c), EC 3.A.1.3.-
   L-Cystine [extracellular] + H2O [extracellular] + ATP [cytosol] -> ADP [cytosol] + Phosphate [cytosol] + H+ [cytosol] + L-Cystine [cytosol]

7. catechol transport via diffusion (extracellular to periplasm) (rxn12789_c)
   Catechol [extracellular] <-> Catechol [cytosol]

8. prephenate transport (rxn34400_c)
   Prephenate [extracellular] <-> Prephenate [cytosol]

9. Trans-Rxnbwi-115486.Ce.Maizeexp.D-Ala-D-Ala_D-Ala-D-Ala (rxn29313_c)
   Ala-Ala [extracellular] <-> Ala-Ala [cytosol]

10. sphinganine 1-phosphate endoplasmic reticular transport (rxn13396_c)
   Sphinganine 1-phosphate [extracellular] <-> Sphinganine 1-phosphate [cytosol]

11. Dihydropteroate mitochondrial transport via diffusion (rxn09768_c)
   Dihydropteroate [extracellular] <-> Dihydropteroate [cytosol]

12. all-trans-Octaprenyl diphosphate (rxn09732_c)
   Farnesylfarnesylgeraniol [extracellular] <-> Farnesylfarnesylgeraniol [cytosol]

13. 3-Methyl-2-oxopentanoate transport, diffusion, mitochondrial (rxn09798_c)
   3MOP [extracellular] <-> 3MOP [cytosol]

14. fatty acid peroxisomal transport (rxn09842_c)
   tetracosanoate [extracellular] <-> tetracosanoate [cytosol]

15. manganese transport in via permease (no H+) (rxn08947_c)
   Mn2+ [extracellular] <-> Mn2+ [cytosol]

16. hydroxymethyldihydropterin transport (rxn38795_c)
   6-hydroxymethyl dihydropterin [extracellular] <-> 6-hydroxymethyl dihydropterin [cytosol]

17. Octanoate transport via diffusion (extracellular to periplasm) (rxn09036_c)
   octanoate [extracellular] <-> octanoate [cytosol]

18. LalaDgluMdapDala (pentapeptide) transport via diffusion (extracellular to periplasm) (rxn08009_c)
   L-alanine-D-glutamate-meso-2,6-diaminoheptanedioate-D-alanine [extracellular] <-> L-alanine-D-glutamate-meso-2,6-diaminoheptanedioate-D-alanine [cytosol]

19. calcium (Ca+2) transport via diffusion (extracellular to periplasm) (rxn08186_c)
   Ca2+ [extracellular] <-> Ca2+ [cytosol]

20. TRANS-RXN0-480.cp (rxn29220_c)
   Selenocysteine [extracellular] <-> Selenocysteine [cytosol]

21. JM_Cre_733 (rxn34088_c)
   Oxaloacetate [extracellular] + H+ [extracellular] + Citrate [extracellular] <-> Citrate [cytosol] + Oxaloacetate [cytosol] + H+ [cytosol]

22. malate/oxaloacetate shuttle (rxn09836_c)
   Oxaloacetate [extracellular] + L-Malate [extracellular] <-> Oxaloacetate [cytosol] + L-Malate [cytosol]

23. Intracellular_FADH2_transport (rxn31570_c)
   FADH2 [extracellular] <-> FADH2 [cytosol]

24. dAMP transport via diffusion (extracellular to periplasm) (rxn08303_c)
   dAMP [extracellular] <-> dAMP [cytosol]

25. Light_rxn_1 (rxn31584_c)
   2 NADPH [cytosol] + O2 [cytosol] + 14 H+ [cytosol] -> 2 H2O [extracellular] + 2 NADP [cytosol] + 12 H+ [extracellular]

26. T4HCINNM transport via diffusion (extracellular to periplasm) (rxn12812_c)
   4-Coumarate [extracellular] <-> 4-Coumarate [cytosol]

27. ATP phosphohydrolase (polar-amino-acid-importing) (ID011_c)
   LL-2,6-Diaminopimelate [extracellular] + H2O [cytosol] + ATP [cytosol] -> ADP [cytosol] + Phosphate [cytosol] + H+ [cytosol] + LL-2,6-Diaminopimelate [cytosol]

28. Dipeptide transport (ala-gln) (rxn30269_c)
   L-ala-L-gln [extracellular] <-> L-ala-L-gln [cytosol]

29. Nitrate reductase (Menaquinol-8) (periplasm) (rxn09003_c)
   Menaquinol 8 [extracellular] + H+ [extracellular] + Nitrate [extracellular] -> Menaquinone 8 [cytosol] + H2O [cytosol] + Nitrite [cytosol]

30. Trithionate Reductase (rxn30531_c)
   Trithionate [extracellular] + Menaquinol 8 [extracellular] <-> Sulfite [cytosol] + H2S2O3 [cytosol] + Menaquinone 8 [cytosol]

31. Trithionate Reductase (rxn30532_c)
   Ubiquinol-8 [extracellular] + Trithionate [extracellular] <-> Sulfite [cytosol] + H2S2O3 [cytosol] + Ubiquinone-8 [cytosol]

32. 4-hydroxy-2-oxoglutarate peroxisomal transport via diffusion (rxn09868_c)
   4-Hydroxy-2-oxoglutarate [extracellular] <-> 4-Hydroxy-2-oxoglutarate [cytosol]

33. Trans-Rxnbwi-115630.Cg.Maizeexp.Udp-N-Acetyl-D-Glucosamine_Udp-N-Acetyl-D-Glucosamine (rxn38782_c)
   UDP-N-acetylglucosamine [extracellular] <-> UDP-N-acetylglucosamine [cytosol]

34. Trans-Rxnavi-26524.Ce.Brachyexp.Cpd-8065_Cpd-8065 (rxn29594_c)
   H+ [extracellular] + Verbascose [extracellular] <-> Verbascose [cytosol] + H+ [cytosol]

35. farnesyl diphosphate transport (mitochondrial) (rxn13290_c)
   Farnesyldiphosphate [extracellular] <-> Farnesyldiphosphate [cytosol]

36. TRANS-RXN0-479.cp (rxn29219_c)
   Selenite [extracellular] + H2O [extracellular] + ATP [cytosol] <-> ADP [cytosol] + Phosphate [cytosol] + H+ [cytosol] + Selenite [cytosol]

37. magnesium transport in/out via permease (no H+) (rxn05616_c), EC 1.A.35.-.-
   Mg [extracellular] <-> Mg [cytosol]

38. 5-Methyltetrahydrofolate mitochondrial transport via diffusion (rxn09789_c)
   5-Methyltetrahydrofolate [extracellular] <-> 5-Methyltetrahydrofolate [cytosol]

39. Dipeptide transport (ala-leu) (rxn30267_c)
   L-ala-L-leu [extracellular] <-> L-ala-L-leu [cytosol]

40. Chloride/Proton Antiport (rxn08233_c)
   2 Cl- [extracellular] + H+ [extracellular] <-> H+ [cytosol] + 2 Cl- [cytosol]

41. Dipeptide transport (met-ala) (rxn30281_c)
   L-met-L-ala [extracellular] <-> L-met-L-ala [cytosol]

42. sulfate transport via sodium symport (rxn12811_c)
   Sulfate [extracellular] + 2 Na+ [extracellular] <-> 2 Na+ [cytosol] + Sulfate [cytosol]

43. Transport of dethiobiotin, mitochondrial (rxn13121_c)
   Dethiobiotin [extracellular] <-> Dethiobiotin [cytosol]

44. fatty acid peroxisomal transport via ABC system (rxn09851_c)
   Tetradecenoyl-CoA [extracellular] + H2O [extracellular] + ATP [cytosol] <-> ADP [cytosol] + Phosphate [cytosol] + H+ [cytosol] + Tetradecenoyl-CoA [cytosol]

45. 3-methyl-2-oxobutanoate transport, diffusion (rxn34138_c)
   3-Methyl-2-oxobutanoate [extracellular] <-> 3-Methyl-2-oxobutanoate [cytosol]

46. L-cystine transport (rxn30258_c)
   (2R)-2-azaniumyl-4-{[(2R)-2-azaniumyl-2-carboxylatoethyl]sulfanyl}butanoate [extracellular] <-> (2R)-2-azaniumyl-4-{[(2R)-2-azaniumyl-2-carboxylatoethyl]sulfanyl}butanoate [cytosol]

47. squalene endoplamic reticular transport (rxn09639_c)
   Supraene [extracellular] <-> Supraene [cytosol]

48. L-Prolinylglycine transport via diffusion (extracellular to periplasm) (rxn09190_c)
   L-Prolinylglycine [extracellular] <-> L-Prolinylglycine [cytosol]

49. Nitrite reductase (Ubiquinol-8) (rxn30504_c)
   H+ [extracellular] + Nitrite [extracellular] + 3 Ubiquinol-8 [extracellular] -> 2 H2O [cytosol] + NH3 [cytosol] + 3 Ubiquinone-8 [cytosol]

50. Dipeptide transport (ala-his) (rxn30265_c)
   L-ala-L-his [extracellular] <-> L-ala-L-his [cytosol]

51. Cotransport of L-methionine and H+ (rxn47471_c)
   2 L-Methionine [extracellular] + 2 H+ [extracellular] <-> 2 L-Methionine [cytosol] + 2 H+ [cytosol]

52. Cotransport of L-leucine and H+ (rxn46214_c)
   2 H+ [extracellular] + 2 L-Leucine [extracellular] <-> 2 H+ [cytosol] + 2 L-Leucine [cytosol]

53. Trans-Rxnbwi-115637.Ce.Maizeexp.Trp_Trp (rxn05663_c), EC 2.A.3.1.-
   L-Tryptophan [extracellular] + H+ [extracellular] <-> L-Tryptophan [cytosol] + H+ [cytosol]

54. aspartate-glutamate peroxisomal shuttle (rxn09865_c)
   L-Glutamate [extracellular] + L-Aspartate [extracellular] <-> L-Glutamate [cytosol] + L-Aspartate [cytosol]

55. - (rxn32502_c)
   L-Glutamate [extracellular] + L-Proline [extracellular] <-> L-Glutamate [cytosol] + L-Proline [cytosol]

56. D-Glucose Transport Via Pep:Pyr Pts (rxn05226_c)
   D-Glucose [extracellular] + Phosphoenolpyruvate [cytosol] -> Pyruvate [cytosol] + D-glucose-6-phosphate [cytosol]

57. Trans-Rxnbwi-115637.Ce.Maizeexp.Ile_Ile (rxn05244_c)
   H+ [extracellular] + L-Isoleucine [extracellular] <-> H+ [cytosol] + L-Isoleucine [cytosol]

58. Cotransport of L-serine and H+ (rxn42988_c)
   2 L-Serine [extracellular] + 2 H+ [extracellular] <-> 2 L-Serine [cytosol] + 2 H+ [cytosol]

59. Trans-Rxnbwi-115637.Ce.Maizeexp.Asn_Asn (rxn05508_c)
   H+ [extracellular] + L-Asparagine [extracellular] <-> H+ [cytosol] + L-Asparagine [cytosol]

60. Cotransport of L-phenylalanine and H+ (rxn40745_c)
   2 L-Phenylalanine [extracellular] + 2 H+ [extracellular] <-> 2 L-Phenylalanine [cytosol] + 2 H+ [cytosol]

61. Trans-Rxnbwi-115637.Ce.Maizeexp.Tyr_Tyr (rxn05301_c), EC 2.A.3.1.-
   L-Tyrosine [extracellular] + H+ [extracellular] <-> H+ [cytosol] + L-Tyrosine [cytosol]

62. Trans-Rxnbwi-115637.Ce.Maizeexp.Thr_Thr (rxn05300_c)
   H+ [extracellular] + L-Threonine [extracellular] <-> H+ [cytosol] + L-Threonine [cytosol]

63. Cotransport of L-glycine and H+ (rxn42058_c)
   2 Glycine [extracellular] + 2 H+ [extracellular] <-> 2 Glycine [cytosol] + 2 H+ [cytosol]

64. Cotransport of L-alanine and H+ (rxn47859_c)
   2 L-Alanine [extracellular] + 2 H+ [extracellular] <-> 2 L-Alanine [cytosol] + 2 H+ [cytosol]

65. Cotransport of L-cysteine and H+ (rxn47074_c)
   2 H+ [extracellular] + 2 L-Cysteine [extracellular] <-> 2 H+ [cytosol] + 2 L-Cysteine [cytosol]

66. sodium independent glutamine/arginine exchange (rxn27379_c)
   L-Arginine [extracellular] + L-Glutamine [extracellular] <-> L-Arginine [cytosol] + L-Glutamine [cytosol]

67. Cotransport of L-histidine and H+ (rxn44825_c)
   2 H+ [extracellular] + 2 L-Histidine [extracellular] <-> 2 H+ [cytosol] + 2 L-Histidine [cytosol]

68. Trans-Rxnbwi-115637.Ce.Maizeexp.Val_Val (rxn05669_c)
   H+ [extracellular] + L-Valine [extracellular] <-> H+ [cytosol] + L-Valine [cytosol]

69. L-Lysine Transport Out Via Proton Antiport Reversible (rxn05305_c)
   L-Lysine [extracellular] + H+ [extracellular] <-> L-Lysine [cytosol] + H+ [cytosol]